A KEGG organism pathway
Organism: 'Nostoc azollae' 0708 (Prokaryotes > Bacteria > Cyanobacteriota > Trichormus)
The steps and any description are KEGG's general ones. This genome's genes are matched to them by orthology.
Only part of this genome's gene assignments is listed here.

[Interactions and regulation (reference wiring, genes placed by orthology)]
Aazo_3449 [iscS] activates Aazo_2346 [TST].
Aazo_2961 [moaD] binds Aazo_0718 [moeZR].
Aazo_2961 [moaD] activates Aazo_2171 [MOCS2B].
Aazo_3449 [iscS] activates Aazo_0718 [moeZR].

[Genes]
Aazo_1582: tRNA-uridine 2-sulfurtransferase [K00566; EC 2.8.1.13]
Aazo_2346: thiosulfate/3-mercaptopyruvate sulfurtransferase [K01011; EC 2.8.1.1, 2.8.1.2]
Aazo_3313: sulfur carrier protein [K03154]
Aazo_2171: molybdopterin synthase catalytic subunit [K03635; EC 2.8.1.12]
Aazo_2961: sulfur-carrier protein [K03636]
Aazo_3449: Cysteine desulfurase [K04487; EC 2.8.1.7]
Aazo_0718: sulfur-carrier protein adenylyltransferase/sulfurtransferase [K21147; EC 2.7.7.80, 2.7.7.-, 2.8.1.11, 2.8.1.-]

This pathway is Sulfur relay system - 'Nostoc azollae' 0708.
KEGG pathway naz04122
Class: Genetic Information Processing > Folding, sorting and degradation
